A KEGG organism pathway
Organism: Altererythrobacter epoxidivorans (Prokaryotes > Bacteria > Alphaproteobacteria > Altererythrobacter)
Derived from the reference map by orthology, which does not show that the pathway is active here.

Genes
* AMC99_01861: D-alanine--D-alanine ligase [K01921; EC 6.3.2.4]
* AMC99_01166: Alanine racemase [K01775; EC 5.1.1.1]
* AMC99_01869: UDP-N-acetylmuramoylalanyl-D-glutamyl-2,6-diaminopimelate--D-alanyl-D-alanine ligase [K01929; EC 6.3.2.10]
* AMC99_01868: Phospho-N-acetylmuramoyl-pentapeptide-transferase [K01000; EC 2.7.8.13]
* AMC99_01865: UDP-N-acetylglucosamine--N-acetylmuramyl-(pentapeptide) pyrophosphoryl-undecaprenol N-acetylglucosamine transferase [K02563; EC 2.4.1.227]

Name of this pathway: Vancomycin resistance - Altererythrobacter epoxidivorans
KEGG pathway aep01502
Class: Human Diseases > Drug resistance: antimicrobial
